One subsystem of Path2Models BMID000000142439, a genome-scale metabolic model of Pseudomonas poae RE*1-1-14: 5 reactions and 5 genes.
The model assigns no subsystems; reactions are grouped by the KEGG pathway of their KEGG reaction, so a group may be only a fragment of its pathway. Arrows are two-way because the pipeline did not curate directions.

1. phosphoenolpyruvate 2,3-phosphonomutase, EC 5.4.2.9
   H(+) + phosphoenolpyruvate <=> 3-phosphonatopyruvate  (intracellular)
   Genes: aepX

2. Phosphonoacetate phosphonohydrolase, EC 3.11.1.2
   H2O + hydrogen phosphonatoacetate(2-) <=> H(+) + acetate + phosphate  (intracellular)
   Genes: H045_RS16495

3. acetyl-CoA:demethylphosphinothricin N-acetyltransferase, EC 2.3.1.-
   H(+) + CoA + N-acetyl demethylphosphinothricin <=> acetyl-CoA(4-) + demethyl-phosphinothricin  (intracellular)
   Genes: H045_RS23745

4. (2-Aminoethyl)phosphonate:pyruvate aminotransferase, EC 2.6.1.37
   (2-aminoethyl)phosphonic acid zwitterion + pyruvate <=> L-alanine zwitterion + phosphonoacetaldehyde  (intracellular)
   Genes: H045_RS11575

5. 2-Phosphonoacetaldehyde phosphonohydrolase, EC 3.11.1.1
   H2O + phosphonoacetaldehyde <=> H(+) + acetaldehyde + phosphate  (intracellular)
   Genes: phnX

Genes: aepX, H045_RS16495, phnX, H045_RS23745, H045_RS11575

Subsystem: Phosphonate and phosphinate metabolism